Fatty acid beta-oxidation in Pseudoduganella guangdongensis

Class: Lipid metabolism. Proteins placed by automatic annotation (unreviewed entries).

Member: 3-hydroxyacyl-CoA dehydrogenase (EC 1.1.1.35). Genes: GTP41_04610 (A0A6N9HCV9), GTP41_11595 (A0A6N9HI96), GTP41_17900 (A0A6N9HKE3)
  a (3S)-3-hydroxyacyl-CoA + NAD(+) = a 3-oxoacyl-CoA + NADH + H(+) [RHEA:22432]
